# RNA processing > RNA modification > mRNA methylation > N6-methyladenosine demethylation > demethylase (ALKBH10)

Organism: Solanum tuberosum
Source: MapMan bin assignment (PLAZA 5.0)

Genes assigned to this bin (2):
- LOC102602285 (uncharacterized LOC102602285)
- LOC102603657 (uncharacterized LOC102603657)

Identifier: 16.5.8.3.2
Parent bin: RNA processing > RNA modification > mRNA methylation > N6-methyladenosine demethylation
